Glutamate metabolism in Roseivivax halotolerans JCM 10271
Subsystem of EMBL GEMs Roseivivax halotolerans JCM 10271, a genome-scale metabolic model of Roseivivax halotolerans JCM 10271. It holds 4 reactions and 6 genes.
The model file names no subsystems; reactions are grouped by the subsystem or pathway that their identifiers have in BiGG, VMH, KEGG or MetaCyc, so a group may be only a fragment of its pathway.

1. Glutamine synthetase, EC 6.3.1.2
   ATP + L-Glutamate + Ammonium -> ADP + L-Glutamine + H+ + Phosphate  (cytosol)
   Genes: WP_093009832.1 or WP_093010551.1

2. Glutamate synthase (NADPH), EC 1.4.1.13
   2-Oxoglutarate + L-Glutamine + H+ + NADPH -> 2 L-Glutamate + NADP+  (cytosol)
   Genes: WP_093008880.1 and WP_093008881.1

3. Glutamate dehydrogenase  NAD, EC 1.4.1.4
   L-Glutamate + H2O + NAD+ -> 2-Oxoglutarate + H+ + NADH + Ammonium  (cytosol)
   Genes: WP_093009543.1 or WP_093009711.1

4. Glutamate dehydrogenase (NADP), EC 1.4.1.4
   L-Glutamate + H2O + NADP+ <-> 2-Oxoglutarate + H+ + NADPH + Ammonium  (cytosol)
   Genes: WP_093009543.1